One subsystem of AGORA2 Enterococcus faecalis KB1, a genome-scale metabolic model of Enterococcus faecalis KB1, version 2.01: 3 reactions and 3 genes.

reaction | equation | compartment | EC | gene rule | PMID
Superoxide Dismutase | 2 H+ + 2 superoxide → Hydrogen peroxide + O2 | cytosol | 1.15.1.1 | Enterococcus_faecalis_KB1__.RAST.CDS.1028 | -
hydrogen peroxide reductase (thioredoxin) | Hydrogen peroxide + Reduced thioredoxin → 2 H2O + Oxidized thioredoxin | cytosol | 1.11.1.7 | Enterococcus_faecalis_KB1__.RAST.CDS.1869 | -
Hydrogen-Peroxide:Hydrogen-Peroxide Oxidoreductase Ec:1.11.1.6 | 2 Hydrogen peroxide → 2 H2O + O2 | cytosol | 1.11.1.6 | Enterococcus_faecalis_KB1__.RAST.CDS.1987 | -

Subsystem: ROS detoxification